A KEGG organism pathway
Organism: Elioraea tepida (Prokaryotes > Bacteria > Alphaproteobacteria > Elioraea)
Genes are placed on KEGG's reference pathway by orthology. The organism may not use every step.

Reactions
L-Formylkynurenine => L-Kynurenine. L-Formylkynurenine + H2O <=> Formate + L-Kynurenine (R01959, EC 3.5.1.9). Catalysed by arylformamidase: KO353_01030.
3-Hydroxyanthranilate => Cinnavalininate. 2 3-Hydroxyanthranilate + 4 Oxygen <=> Cinnavalininate + 2 Superoxide + 2 Hydrogen peroxide + 2 H+ (R02670, EC 1.11.1.21). Catalysed by catalase-peroxidase: katG (KO353_05460).
Indole-3-acetaldehyde => Indole-3-acetate. Indole-3-acetaldehyde + NAD+ + H2O <=> Indole-3-acetate + NADH + H+ (R02678, EC 1.2.1.3). Catalysed by aldehyde dehydrogenase (NAD+): KO353_02250, KO353_02480.
(Indol-3-yl)acetamide => Indole-3-acetate. (Indol-3-yl)acetamide + H2O <=> Indole-3-acetate + Ammonia (R03096, EC 3.5.1.4). Catalysed by amidase: KO353_00810, KO353_08505.
3-Indoleacetonitrile => (Indol-3-yl)acetamide. (Indol-3-yl)acetamide <=> 3-Indoleacetonitrile + H2O (R04020, EC 4.2.1.84). Catalysed by nitrile hydratase subunit alpha: KO353_12015.
Formylanthranilate => Anthranilate. Formylanthranilate + H2O <=> Formate + Anthranilate (R00988, EC 3.5.1.9). Catalysed by arylformamidase: KO353_01030.
2-Oxoadipate => Glutaryl-CoA. 2-Oxoadipate + CoA + NAD+ <=> Glutaryl-CoA + CO2 + NADH + H+ (R01933, EC 1.2.1.-). Catalysed by dihydrolipoyl dehydrogenase: lpdA (KO353_00795), lpdA (KO353_08140); 2-oxoglutarate dehydrogenase E2 component (dihydrolipoamide succinyltransferase): odhB (KO353_05745).
Glutaryl-CoA => Crotonoyl-CoA. Glutaryl-CoA + Electron-transferring flavoprotein <=> Crotonoyl-CoA + Reduced electron-transferring flavoprotein + CO2 (R02488, EC 1.3.8.6). Catalysed by glutaryl-CoA dehydrogenase: KO353_11450.
Crotonoyl-CoA => (S)-3-Hydroxybutanoyl-CoA. (S)-3-Hydroxybutanoyl-CoA <=> Crotonoyl-CoA + H2O (R03026, EC 4.2.1.17). Catalysed by enoyl-CoA hydratase: KO353_10575.
Acetoacetyl-CoA => Acetyl-CoA. 2 Acetyl-CoA <=> CoA + Acetoacetyl-CoA (R00238, EC 2.3.1.9). Catalysed by acetyl-CoA C-acetyltransferase: KO353_14455, KO353_10430.
5-Hydroxy-N-formylkynurenine => 5-Hydroxykynurenine. 5-Hydroxy-N-formylkynurenine + H2O <=> 5-Hydroxykynurenine + Formate (R04911, EC 3.5.1.9). Catalysed by arylformamidase: KO353_01030.
5-Hydroxyindoleacetaldehyde => 5-Hydroxyindoleacetate. 5-Hydroxyindoleacetaldehyde + NAD+ + H2O <=> 5-Hydroxyindoleacetate + H+ + NADH (R04903, EC 1.2.1.3). Catalysed by aldehyde dehydrogenase (NAD+): KO353_02250, KO353_02480.

The pathway described above: Tryptophan metabolism - Elioraea tepida
KEGG pathway elio00380
Class: Metabolism > Amino acid metabolism
